Organism: Methylomonas lenta. Proteins placed by automatic annotation (unreviewed entries).

Other members. Genes: A1359_05090 (A0A177NJX7), A1359_02745 (A0A177NSR8), A1359_20835 (A0A177NTJ6)

Pathway: hopanoid biosynthesis (secondary metabolite biosynthesis) in Methylomonas lenta.
